Protein translocation > chloroplast > inner envelope TIC translocation system > TIC-20 complex > component Tic56
Amborella trichopoda, MapMan bin assignment (PLAZA 5.0)

Identifier: 23.1.3.1.4
Parent bin: Protein translocation > chloroplast > inner envelope TIC translocation system > TIC-20 complex

Genes assigned to this bin (1):
- ATR0789G002
